Trichuris-muris-Bay-2023-iTMU798 (StochasticBiology/MROs), a genome-scale metabolic model of Trichuris muris: subsystems with one or two reactions
The model file names no subsystems; reactions are grouped by the subsystem or pathway that their identifiers have in BiGG, VMH, KEGG or MetaCyc, so a group may be only a fragment of its pathway.

1. RHEA:10292, EC 2.3.1.4
   acetyl-CoA + D-glucosamine 6-phosphate -> N-acetyl-D-glucosamine 6-phosphate + H(+) + CoA  (cytosol)
   Genes: TMUE_3000011957
2. RHEA:20517, EC 5.1.3.7
   UDP-N-acetyl-alpha-D-glucosamine -> UDP-N-acetyl-alpha-D-galactosamine  (cytosol)
   Genes: TMUE_1000003636
Subsystem: Aminosugars metabolism

1. RHEA:17417, EC 2.7.1.59
   ATP + N-acetyl-D-glucosamine -> N-acetyl-D-glucosamine 6-phosphate + ADP + H(+)  (cytosol)
   Genes: TMUE_3000011212
Subsystem: Murein Recycling

1. RHEA:10948, EC 2.7.1.1, 2.7.1.8
   ATP + D-glucosamine -> D-glucosamine 6-phosphate + ADP + H(+)  (cytosol)
   Genes: TMUE_3000013663 or TMUE_2000008220
Subsystem: Aminosugar metabolism

1. RHEA:23540, EC 6.1.1.17
   ATP + L-glutamate + tRNA(Glu) -> AMP + diphosphate + L-glutamyl-tRNA(Glu)  (cytosol)
   Genes: TMUE_2000009267
2. RHEA:23540, EC 6.1.1.17
   ATP + L-glutamate + tRNA(Glu) -> AMP + diphosphate + L-glutamyl-tRNA(Glu)  (mitochondria)
   Genes: TMUE_0000002227
Subsystem: Porphyrin and chlorophyll metabolism

1. RHEA:28234, EC 1.5.1.12
   L-glutamate 5-semialdehyde <-> H2O + 1-pyrroline-5-carboxylate + H(+)  (mitochondria)
   Genes: no_gene_association
Subsystem: Proline Metabolism

1. RHEA:30883, EC 1.2.1.3
   2 H2O + NAD(+) + D-glucurono-3,6-lactone <-> NADH + 3 H(+) + D-glucarate  (cytosol)
   Genes: TMUE_3000013698 or TMUE_0000001435 or TMUE_0000002465
2. RHEA:30767
   H2O + D-glucurono-3,6-lactone <-> D-glucuronate + H(+)  (cytosol)
   Genes: no_gene_association
Subsystem: Ascorbate and aldarate metabolism

1. RHEA:25261, EC 1.1.99.2
   FAD + 2-hydroxyglutarate + H(+) <-> FADH2 + 2-oxoglutarate  (mitochondria)
   Genes: TMUE_2000007224 or TMUE_1000003208
2. RHEA:30731, EC 1.3.99.3
   butanoyl-CoA + FAD + H(+) <-> FADH2 + (2E)-butenoyl-CoA  (mitochondria)
   Genes: TMUE_2000007044 or TMUE_3000011831
Subsystem: Butanoate metabolism

1. RHEA:13449, EC 1.1.1.95
   NAD(+) + 2-hydroxyglutarate <-> NADH + H(+) + 2-oxoglutarate  (cytosol)
   Genes: TMUE_2000006113
Subsystem: L-glutamate degradation V (via hydroxyglutarate)

1. RHEA:12661, EC 2.3.1.21
   (R)-carnitine + hexadecanoyl-CoA -> O-hexadecanoyl-(R)-carnitine + CoA  (cytosol)
   Genes: TMUE_1000004398
2. RHEA:12661, EC 2.3.1.21
   O-hexadecanoyl-(R)-carnitine + CoA -> (R)-carnitine + hexadecanoyl-CoA  (mitochondria)
   Genes: TMUE_3000013862 or TMUE_0000001682
Subsystem: Carnitine shuttle

1. RHEA:41792, EC 2.3.1.39
   malonyl-CoA + holo-[ACP] -> CoA + malonyl-[ACP]  (cytosol)
   Genes: TMUE_2000009392
2. RHEA:41788, EC 2.3.1.38
   acetyl-CoA + holo-[ACP] -> CoA + acetyl-[ACP]  (cytosol)
   Genes: TMUE_2000008856
Subsystem: Membrane Lipid Metabolism

1. RHEA:11308, EC 6.4.1.2
   acetyl-CoA + ATP + hydrogencarbonate <-> malonyl-CoA + ADP + phosphate + H(+)  (cytosol)
   Genes: TMUE_2000006174
Subsystem: Fatty acid synthesis

1. RHEA:30751, EC 6.2.1.3
   ATP + hexadecanoate + CoA -> AMP + diphosphate + hexadecanoyl-CoA  (cytosol)
   Genes: TMUE_0000000026 or TMUE_2000007627 or TMUE_3000014436 or TMUE_2000006926 or TMUE_3000013113 or TMUE_0000002272 or TMUE_2000010305 or TMUE_3000013218
Subsystem: Fatty acid activation

1. RHEA:32247, EC 1.5.1.34
   NADPH + H(+) + (6R)-L-erythro-6,7-dihydrobiopterin -> NADP(+) + (6R)-L-erythro-5,6,7,8-tetrahydrobiopterin  (cytosol)
   Genes: TMUE_2000009319
Subsystem: Folate biosynthesis

1. RHEA:37967, EC 1.1.1.21
   galactitol + NADP(+) <-> NADPH + H(+) + D-galactose  (cytosol)
   Genes: TMUE_2000008567 or TMUE_2000008568 or TMUE_0000001628
Subsystem: Transport, Lysosomal

1. RHEA:11460, EC 2.7.1.147
   beta-D-glucose + ADP -> AMP + beta-D-glucose 6-phosphate + H(+)  (cytosol)
   Genes: TMUE_1000003062
Subsystem: glycolysis V (Pyrococcus)

1. RHEA:16249, EC 5.1.3.15
   alpha-D-glucose 6-phosphate <-> beta-D-glucose 6-phosphate  (cytosol)
   Genes: TMUE_0000000315 or TMUE_2000008839
Subsystem: Transport, Endoplasmic Reticular

1. RHEA:13245, EC 4.1.3.1
   isocitrate <-> succinate + glyoxylate  (mitochondria)
   Genes: TMUE_3000012610 or TMUE_0000001696
Subsystem: Glyoxylate and dicarboxylate metabolism

1. RHEA:54200, EC 2.1.1.43
   S-adenosyl-L-methionine + N(6),N(6)-dimethyl-L-lysyl-[protein] -> S-adenosyl-L-homocysteine + H(+) + N(6),N(6),N(6)-trimethyl-L-lysyl-[protein]  (cytosol)
   Genes: TMUE_1000003316 and (TMUE_0000000056 or TMUE_3000011641 or TMUE_2000007657 or TMUE_2000007005) and (TMUE_3000013705 or TMUE_1000003168) and TMUE_2000009984 and TMUE_2000007226 and TMUE_2000009651
Subsystem: Lysine metabolism

1. RHEA:30739, EC 3.1.3.25
   H2O + 1D-myo-inositol 3-phosphate -> myo-inositol + phosphate  (cytosol)
   Genes: TMUE_3000010742
Subsystem: Streptomycin biosynthesis

1. KEGG:R02383, EC 1.14.13.-, 1.14.18.1
   O2 + tyramine + NADH + H(+) <-> H2O + NAD(+) + dopamine  (cytosol)
   Genes: TMUE_2000010091 or TMUE_0000000140 or TMUE_3000010868 or TMUE_2000009390
Subsystem: Isoquinoline alkaloid biosynthesis

1. RHEA:10040, EC 3.1.3.7
   H2O + adenosine 3',5'-bisphosphate -> AMP + phosphate  (cytosol)
   Genes: TMUE_3000014695
2. RHEA:24152, EC 2.7.1.25
   ATP + adenosine 5'-phosphosulfate <-> ADP + 3'-phosphoadenylyl sulfate + H(+)  (cytosol)
   Genes: TMUE_3000012731
Subsystem: Cysteine Metabolism

1. RHEA:24576, EC 3.6.1.1
   H2O + diphosphate -> 2 phosphate + H(+)  (mitochondria)
   Genes: TMUE_0000001949 or TMUE_3000014262
2. RHEA:24576, EC 3.6.1.1
   H2O + diphosphate -> 2 phosphate + H(+)  (cytosol)
   Genes: TMUE_0000001949 or TMUE_3000014262
Subsystem: (aminomethyl)phosphonate degradation

1. RHEA:35047, EC 2.10.1.1
   H(+) + molybdate + adenylyl-molybdopterin -> H2O + AMP + Mo-molybdopterin  (cytosol)
   Genes: TMUE_1000004476 or TMUE_3000012877 or TMUE_0000001937 or TMUE_0000002228
Subsystem: molybdenum cofactor biosynthesis

1. RHEA:56004, EC 3.2.1.209
   H2O + N(4)-(alpha-D-Man-(1->2)-alpha-D-Man-(1->2)-alpha-D-Man-(1->3)-[alpha-D-Man-(1->2)-alpha-D-Man-(1->3)-[alpha-D-Man-(1->2)-alpha-D-Man-(1->6)]-alpha-D-Man-(1->6)]-beta-D-Man-(1->4)-beta-D-GlcNAc-(1->4)-alpha-D-GlcNAc)-L-asparaginyl-[protein] (N-glucan mannose isomer 9A1,2,3B1,2,3) -> D-mannose + N(4)-(alpha-D-Man-(1->2)-alpha-D-Man-(1->2)-alpha-D-Man-(1->3)-[alpha-D-Man-(1->3)-[alpha-D-Man-(1->2)-alpha-D-Man-(1->6)]-alpha-D-Man-(1->6)]-beta-D-Man-(1->4)-beta-D-GlcNAc-(1->4)-alpha-D-GlcNAc)-L-asparaginyl-[protein] (N-glucan mannose isomer 8A1,2,3B1,3)  (cytosol)
   Genes: TMUE_3000014314
Subsystem: Various types of N-glycan biosynthesis

1. RHEA:23956, EC 2.4.1.41
   UDP-N-acetyl-alpha-D-galactosamine + L-seryl-[protein] -> 3-O-[N-acetyl-alpha-D-galactosaminyl]-L-seryl-[protein] + UDP + H(+)  (cytosol)
   Genes: TMUE_0000000052 or TMUE_2000006855 or TMUE_2000009326 or TMUE_1000004438 or TMUE_2000007653 or TMUE_2000007570 or TMUE_0000002320
Subsystem: O-Glycan biosynthesis

1. RHEA:10748, EC 4.2.1.1
   H2O + CO2 <-> hydrogencarbonate + H(+)  (mitochondria)
   Genes: TMUE_2000007728 or TMUE_1000004158 or TMUE_3000012262 or TMUE_2000007023
2. RHEA:10748, EC 4.2.1.1
   H2O + CO2 <-> hydrogencarbonate + H(+)  (cytosol)
   Genes: TMUE_2000007728 or TMUE_1000004158 or TMUE_3000012262 or TMUE_2000007023
Subsystem: Nitrogen metabolism

1. RHEA:19397, EC 6.3.2.5
   (R)-4'-phosphopantothenate + L-cysteine + CTP -> N-[(R)-4-phosphopantothenoyl]-L-cysteine + CMP + diphosphate + H(+)  (cytosol)
   Genes: TMUE_1000005133
Subsystem: Vitamins and Cofactor Biosynthesis

1. RHEA:25156, EC 6.3.2.51
   ATP + (R)-4'-phosphopantothenate + L-cysteine -> N-[(R)-4-phosphopantothenoyl]-L-cysteine + AMP + diphosphate + H(+)  (cytosol)
   Genes: TMUE_1000005133
Subsystem: Pantothenate and CoA biosynthesis

1. RHEA:15609, EC 2.7.6.1
   ATP + D-ribose 5-phosphate <-> AMP + 5-phospho-alpha-D-ribose 1-diphosphate + H(+)  (cytosol)
   Genes: TMUE_2000008488
Subsystem: Histidine metabolism

1. RHEA:20273, EC 1.14.16.1
   O2 + L-phenylalanine + (6R)-L-erythro-5,6,7,8-tetrahydrobiopterin -> (4aS,6R)-4a-hydroxy-L-erythro-5,6,7,8-tetrahydrobiopterin + L-tyrosine  (cytosol)
   Genes: TMUE_3000011390 or TMUE_1000005956 or TMUE_1000004857
Subsystem: Tyr, Phe, Trp Biosynthesis

1. RHEA:25152, EC 2.6.1.5, 2.6.1.57
   L-glutamate + 3-phenylpyruvate <-> L-phenylalanine + 2-oxoglutarate  (cytosol)
   Genes: TMUE_2000008962 or TMUE_2000006468
2. RHEA:20309, EC 1.11.1.6, 1.11.1.21
   2 H2O2 -> 2 H2O + O2  (cytosol)
   Genes: TMUE_3000011867
Subsystem: Tyrosine, Tryptophan, and Phenylalanine Metabolism

1. RHEA:17097, EC 5.3.2.1
   3-phenylpyruvate <-> enol-phenylpyruvate  (cytosol)
   Genes: TMUE_2000010429 or TMUE_2000007918 or TMUE_0000001164
Subsystem: Phenylalanine metabolism

1. RHEA:30787, EC 1.14.16.1
   O2 + L-phenylalanine + (6R)-L-erythro-5,6,7,8-tetrahydrobiopterin -> H2O + L-tyrosine + (6R)-L-erythro-6,7-dihydrobiopterin  (cytosol)
   Genes: TMUE_1000004857
Subsystem: Homogentisate Pathway

1. RHEA:36371, EC 1.1.1.27
   (2S)-hydroxybutanoate + NAD(+) <-> 2-oxobutanoate + NADH + H(+)  (cytosol)
   Genes: TMUE_1000005352
Subsystem: Propanoate metabolism

1. RHEA:10792, EC 4.1.1.21
   H(+) + 5-amino-1-(5-phospho-D-ribosyl)imidazole-4-carboxylate <-> 5-amino-1-(5-phospho-beta-D-ribosyl)imidazole + CO2  (cytosol)
   Genes: TMUE_2000008193 or TMUE_0000001775
Subsystem: IMP Biosynthesis

1. RHEA:13065, EC 3.6.4.6, 3.6.4.7, 3.6.4.10, 3.6.4.12, 3.6.4.13
   H2O + ATP <-> ADP + phosphate + H(+)  (cytosol)
   Genes: TMUE_3000014676 or TMUE_2000009434 or TMUE_3000013889 or TMUE_2000008079 or TMUE_2000006738 or TMUE_1000004792 or TMUE_3000013247 or TMUE_2000007640 or TMUE_2000007119 or TMUE_3000013198 or TMUE_3000013485 or TMUE_0000000107 or TMUE_2000010577 or TMUE_2000010394 or TMUE_0000000039 or TMUE_1000004803 or TMUE_2000008897 or TMUE_2000009079 or TMUE_2000007042 or TMUE_3000012081 or TMUE_3000011497 or TMUE_1000005185 or TMUE_2000008661 or TMUE_1000005547 or TMUE_3000013419 or TMUE_2000008226 or TMUE_0000001921 or TMUE_3000010908 or TMUE_1000004111 or TMUE_2000008418 or TMUE_2000010121 or TMUE_2000008919 or TMUE_2000010059 or TMUE_2000009647 or TMUE_3000012531 or TMUE_3000013948 or TMUE_2000008349 or TMUE_3000011096 or TMUE_3000013338 or TMUE_2000009780 or TMUE_3000013960 or TMUE_2000008414 or TMUE_1000005391
Subsystem: Biomass and maintenance functions

1. RHEA:16597, EC 6.3.4.2
   ATP + UTP + NH4(+) -> ADP + CTP + phosphate + 2 H(+)  (cytosol)
   Genes: TMUE_2000009354 or TMUE_3000013368 or TMUE_3000013451
Subsystem: Nucleotide Metabolism

1. RHEA:18029, EC 6.3.4.16
   2 ATP + hydrogencarbonate + NH4(+) -> 2 ADP + carbamoyl phosphate + phosphate + 2 H(+)  (cytosol)
   Genes: TMUE_2000008754
Subsystem: UREA CYCLE

1. RHEA:20696, EC 1.15.1.1
   2 superoxide + 2 H(+) -> O2 + H2O2  (cytosol)
   Genes: TMUE_2000010501 or TMUE_2000009465
2. RHEA:20696, EC 1.15.1.1
   2 superoxide + 2 H(+) -> O2 + H2O2  (mitochondria)
   Genes: TMUE_2000010501 or TMUE_2000009465
Subsystem: ROS Detoxification

1. RHEA:25033, EC 1.1.1.300
   all-trans-retinol + NADP(+) <-> NADPH + all-trans-retinal + H(+)  (cytosol)
   Genes: TMUE_3000014283 or TMUE_3000013037 or TMUE_3000011127 or TMUE_3000013749 or TMUE_0000000253
2. RHEA:42080, EC 1.2.1.36
   H2O + NAD(+) + all-trans-retinal <-> all-trans-retinoate + NADH + 2 H(+)  (cytosol)
   Genes: TMUE_3000011694
Subsystem: Retinol metabolism

1. RHEA:35587, EC 3.1.3.102
   H2O + FMN -> riboflavin + phosphate  (cytosol)
   Genes: TMUE_2000006135 or TMUE_2000009450 or TMUE_3000013841 or TMUE_2000006140
Subsystem: Riboflavin metabolism

1. RHEA:18737, EC 2.7.9.3
   H2O + ATP + hydrogenselenide -> AMP + phosphate + 2 H(+) + selenophosphate  (cytosol)
   Genes: TMUE_2000009809
Subsystem: Selenoamino acid metabolism

1. RHEA:12444, EC 1.3.1.27
   NADPH + (2E)-hexadecenal + H(+) -> hexadecanal + NADP(+)  (cytosol)
   Genes: TMUE_1000003699
Subsystem: sphingosine and sphingosine-1-phosphate metabolism

1. RHEA:23916, EC 4.1.1.35
   UDP-alpha-D-glucuronate + H(+) -> UDP-alpha-D-xylose + CO2  (cytosol)
   Genes: TMUE_2000009349
Subsystem: Nucleotide sugar metabolism

1. RHEA:16689, EC 3.1.3.9, 3.1.3.58
   H2O + D-glucose 6-phosphate -> phosphate + D-glucose  (cytosol)
   Genes: TMUE_2000007014
Subsystem: gluconeogenesis III

1. RHEA:18889, EC 2.4.1.15
   D-glucose 6-phosphate + UDP-alpha-D-glucose -> UDP + alpha,alpha-trehalose 6-phosphate + H(+)  (cytosol)
   Genes: TMUE_2000007705 or TMUE_2000008058
Subsystem: trehalose biosynthesis I

1. RHEA:24600, EC 1.8.3.1
   H2O [mitochondria] + O2 [mitochondria] + sulfite [cytosol] -> sulfate [cytosol] + H2O2 [mitochondria]
   Genes: TMUE_3000013065
Subsystem: Sulfur metabolism

1. RHEA:15989, EC 1.1.1.34
   (3S)-hydroxy-3-methylglutaryl-CoA + 2 NADPH + 2 H(+) <-> 2 NADP(+) + CoA + (R)-mevalonate  (cytosol)
   Genes: no_ortholog
Subsystem: Sterol Biosynthesis

1. RHEA:27563, EC 2.5.1.84
   7 isopentenyl diphosphate + (2E)-geranyl diphosphate -> 7 diphosphate + all-trans-nonaprenyl diphosphate  (cytosol)
   Genes: no_ortholog
Subsystem: Terpenoid backbone biosynthesis

1. RHEA:11576, EC 2.7.6.2
   ATP + thiamine -> AMP + H(+) + thiamine diphosphate  (cytosol)
   Genes: TMUE_2000008237
Subsystem: Thiamine metabolism

1. RHEA:31175, EC 4.2.1.17
   H2O + (2E)-2-methylpropenoyl-CoA <-> (S)-3-hydroxyisobutanoyl-CoA  (mitochondria)
   Genes: TMUE_2000010679 or TMUE_3000011446
Subsystem: Fatty acid elongation in mitochondria

1. RHEA:24801, EC 2.6.1.42
   L-isoleucine + 2-oxoglutarate <-> L-glutamate + (S)-3-methyl-2-oxopentanoate  (mitochondria)
   Genes: TMUE_2000009182
2. RHEA:31251
   H2O + (S)-3-hydroxyisobutanoyl-CoA -> H(+) + CoA + 3-hydroxy-2-methylpropanoate  (mitochondria)
   Genes: TMUE_2000010134
Subsystem: Valine, leucine and isoleucine degradation

1. RHEA:30775, EC 1.4.3.5
   H2O + O2 + pyridoxamine -> H2O2 + pyridoxal + NH4(+)  (cytosol)
   Genes: TMUE_2000006825
Subsystem: Vitamin B6 metabolism